RNA processing > messenger ribonucleoparticle (mRNP) export > TREX-2 mRNP trafficking complex
Arabidopsis thaliana, MapMan bin assignment (PLAZA 5.0)

Identifier: 16.10.2
Parent bin: RNA processing > messenger ribonucleoparticle (mRNP) export
Child terms with annotated genes: RNA processing > messenger ribonucleoparticle (mRNP) export > TREX-2 mRNP trafficking complex > scaffold component GANP/SAC3 (3); RNA processing > messenger ribonucleoparticle (mRNP) export > TREX-2 mRNP trafficking complex > component PCID2/Thp1 (1); RNA processing > messenger ribonucleoparticle (mRNP) export > TREX-2 mRNP trafficking complex > centrin component CEN1/2 (1); RNA processing > messenger ribonucleoparticle (mRNP) export > TREX-2 mRNP trafficking complex > component DSS1/Sem1 (2)

RNA processing > messenger ribonucleoparticle (mRNP) export > TREX-2 mRNP trafficking complex > scaffold component GANP/SAC3 (3):
SAC3C, SAC3B, SAC3A

RNA processing > messenger ribonucleoparticle (mRNP) export > TREX-2 mRNP trafficking complex > component PCID2/Thp1 (1):
- EER5 (proteasome family protein)

RNA processing > messenger ribonucleoparticle (mRNP) export > TREX-2 mRNP trafficking complex > centrin component CEN1/2 (1):
CEN2

RNA processing > messenger ribonucleoparticle (mRNP) export > TREX-2 mRNP trafficking complex > component DSS1/Sem1 (2):
DSS1(I), DSS1(V)
